Pathway: Citrate cycle (TCA cycle) - Legionella lansingensis
KEGG pathway llg00020
Organism: Legionella lansingensis (Prokaryotes > Bacteria > other Gammaproteobacteria > Legionella)
The steps and any description are KEGG's general ones. This genome's genes are matched to them by orthology.
Class: Metabolism > Carbohydrate metabolism

[Citrate cycle (TCA cycle, Krebs cycle) (module M00009, complete in this genome)]
(1) Acetyl-CoA + Oxaloacetate <=> Citrate. Citrate + CoA <=> Acetyl-CoA + H2O + Oxaloacetate (R00351, EC 2.3.3.1, 2.3.3.5). Catalysed by citrate synthase: gltA (44548918_01043); 2-methylcitrate synthase: prpC (44548918_01498).
(2) Citrate <=> Isocitrate. Citrate <=> cis-Aconitate + H2O (R01325, EC 4.2.1.3). Catalysed by aconitate hydratase A / 2-methylisocitrate dehydratase: acnA (44548918_01300). Then: Isocitrate <=> cis-Aconitate + H2O (R01900, EC 4.2.1.3). Catalysed by aconitate hydratase A / 2-methylisocitrate dehydratase: acnA. Alternatively: Citrate <=> Isocitrate (R01324, EC 4.2.1.3). Catalysed by aconitate hydratase A / 2-methylisocitrate dehydratase: acnA.
(3) Isocitrate => 2-Oxoglutarate. Isocitrate + NADP+ <=> Oxalosuccinate + NADPH + H+ (R01899, EC 1.1.1.42). Catalysed by isocitrate dehydrogenase: icd (44548918_01704). Then: Oxalosuccinate <=> 2-Oxoglutarate + CO2 (R00268, EC 1.1.1.42). Catalysed by isocitrate dehydrogenase: icd. Alternatively: Isocitrate + NADP+ <=> 2-Oxoglutarate + CO2 + NADPH + H+ (R00267, EC 1.1.1.42). Catalysed by isocitrate dehydrogenase: icd.
(4) 2-Oxoglutarate + Enzyme N6-(lipoyl)lysine => [Dihydrolipoyllysine-residue succinyltransferase] S-succinyldihydrolipoyllysine. 2-Oxoglutarate + Thiamin diphosphate <=> 3-Carboxy-1-hydroxypropyl-ThPP + CO2 (R00621, EC 1.2.4.2). Catalysed by 2-oxoglutarate dehydrogenase E1 component: sucA (44548918_02446). Then: 3-Carboxy-1-hydroxypropyl-ThPP + Enzyme N6-(lipoyl)lysine <=> [Dihydrolipoyllysine-residue succinyltransferase] S-succinyldihydrolipoyllysine + Thiamin diphosphate (R03316, EC 1.2.4.2). Catalysed by 2-oxoglutarate dehydrogenase E1 component: sucA. Alternatively: 2-Oxoglutarate + Enzyme N6-(lipoyl)lysine <=> [Dihydrolipoyllysine-residue succinyltransferase] S-succinyldihydrolipoyllysine + CO2 (R01700, EC 1.2.4.2). Catalysed by 2-oxoglutarate dehydrogenase E1 component: sucA.
(5) [Dihydrolipoyllysine-residue succinyltransferase] S-succinyldihydrolipoyllysine <=> Succinyl-CoA + Enzyme N6-(dihydrolipoyl)lysine. Succinyl-CoA + Enzyme N6-(dihydrolipoyl)lysine <=> CoA + [Dihydrolipoyllysine-residue succinyltransferase] S-succinyldihydrolipoyllysine (R02570, EC 2.3.1.61). Catalysed by 2-oxoglutarate dehydrogenase E2 component (dihydrolipoamide succinyltransferase): sucB (44548918_02445).
(6) Enzyme N6-(dihydrolipoyl)lysine <=> Enzyme N6-(lipoyl)lysine. Enzyme N6-(dihydrolipoyl)lysine + NAD+ <=> Enzyme N6-(lipoyl)lysine + NADH + H+ (R07618, EC 1.8.1.4). Catalysed by dihydrolipoyl dehydrogenase: lpd_2 (44548918_01033).
- Alternative to steps 4-5: 2-Oxoglutarate <=> Succinyl-CoA. 2 Reduced ferredoxin + Succinyl-CoA + CO2 + 2 H+ <=> 2 Oxidized ferredoxin + 2-Oxoglutarate + CoA (R01197, EC 1.2.7.11, 1.2.7.3). Catalysed by 2-oxoglutarate/2-oxoacid ferredoxin oxidoreductase subunit alpha: porA (44548918_00852); 2-oxoglutarate/2-oxoacid ferredoxin oxidoreductase subunit beta: 44548918_00853.
(7) Succinyl-CoA <=> Succinate. ATP + Succinate + CoA <=> ADP + Orthophosphate + Succinyl-CoA (R00405, EC 6.2.1.5). Catalysed by succinyl-CoA synthetase alpha subunit: sucD (44548918_02443); succinyl-CoA synthetase beta subunit: sucC (44548918_02444).
(8) Succinate <=> Fumarate. Quinone + Succinate <=> Hydroquinone + Fumarate (R02164, EC 1.3.5.1). Catalysed by succinate dehydrogenase flavoprotein subunit: sdhA (44548918_02448); succinate dehydrogenase iron-sulfur subunit: sdhB (44548918_02447); succinate dehydrogenase cytochrome b subunit: sdhC (44548918_02450); succinate dehydrogenase membrane anchor subunit: sdhD (44548918_02449).
(9) Fumarate <=> (S)-Malate. (S)-Malate <=> Fumarate + H2O (R01082, EC 4.2.1.2). Catalysed by fumarate hydratase subunit alpha: ttdA (44548918_02116); fumarate hydratase subunit beta: fumB (44548918_02117); fumarate hydratase, class II: fumC (44548918_02666).
(10) (S)-Malate <=> Oxaloacetate. (S)-Malate + NAD+ <=> Oxaloacetate + NADH + H+ (R00342, EC 1.1.1.37). Catalysed by malate dehydrogenase: mdh_1 (44548918_00426).

[Pyruvate oxidation, pyruvate => acetyl-CoA (module M00307, complete in this genome)]
(1) Pyruvate + Thiamin diphosphate => 2-(alpha-Hydroxyethyl)thiamine diphosphate. Pyruvate + Thiamin diphosphate <=> 2-(alpha-Hydroxyethyl)thiamine diphosphate + CO2 (R00014, EC 1.2.4.1). Catalysed by pyruvate dehydrogenase E1 component: aceE (44548918_01031).
(2) 2-(alpha-Hydroxyethyl)thiamine diphosphate + Enzyme N6-(lipoyl)lysine <=> [Dihydrolipoyllysine-residue acetyltransferase] S-acetyldihydrolipoyllysine + Thiamin diphosphate (R03270, EC 1.2.4.1). Catalysed by pyruvate dehydrogenase E1 component: aceE.
(3) [Dihydrolipoyllysine-residue acetyltransferase] S-acetyldihydrolipoyllysine <=> Acetyl-CoA + Enzyme N6-(dihydrolipoyl)lysine. Acetyl-CoA + Enzyme N6-(dihydrolipoyl)lysine <=> CoA + [Dihydrolipoyllysine-residue acetyltransferase] S-acetyldihydrolipoyllysine (R02569, EC 2.3.1.12). Catalysed by pyruvate dehydrogenase E2 component (dihydrolipoyllysine-residue acetyltransferase): aceF (44548918_01032).
- Alternative to steps 1-3: Pyruvate => Acetyl-CoA. Pyruvate + CoA + NAD+ <=> Acetyl-CoA + CO2 + NADH + H+ (R00209, EC 1.2.1.104). Catalysed by pyruvate dehydrogenase E1 component: aceE; dihydrolipoyl dehydrogenase: lpd_2; pyruvate dehydrogenase E2 component (dihydrolipoyllysine-residue acetyltransferase): aceF. Alternatively: 2 Reduced ferredoxin + Acetyl-CoA + CO2 + 2 H+ <=> 2 Oxidized ferredoxin + Pyruvate + CoA (R01196, EC 1.2.7.11). Catalysed by 2-oxoglutarate/2-oxoacid ferredoxin oxidoreductase subunit alpha: porA; 2-oxoglutarate/2-oxoacid ferredoxin oxidoreductase subunit beta: 44548918_00853.
(4) Enzyme N6-(dihydrolipoyl)lysine <=> Enzyme N6-(lipoyl)lysine. Reaction R07618 (lpd_2), as in step 6 of module M00009.

[Further reactions]
- Pyruvate => Oxaloacetate. ATP + Pyruvate + HCO3- <=> ADP + Orthophosphate + Oxaloacetate (R00344, EC 6.4.1.1). Catalysed by pyruvate carboxylase subunit A: accC_2 (44548918_02476); pyruvate carboxylase subunit B: cfiA (44548918_00443).

[Modules complete in this genome]
- Citrate cycle, first carbon oxidation, oxaloacetate => 2-oxoglutarate (M00010)
- Citrate cycle, second carbon oxidation, 2-oxoglutarate => oxaloacetate (M00011)
- Citrate cycle (TCA cycle, Krebs cycle) (M00009)
- Pyruvate oxidation, pyruvate => acetyl-CoA (M00307)
- Methylcitrate cycle (M00982)
